(S)-allantoin degradation in Pseudaminobacter soli (ex Li et al. 2025)

Class: Nitrogen metabolism. Proteins placed by automatic annotation (unreviewed entries).

Member: ureidoglycolate lyase (EC 4.3.2.3). Genes: allA (C7I85_25825, A0A2P7S0H6)
  (S)-ureidoglycolate = urea + glyoxylate [RHEA:11304]
